Clusters of the STRING functional association network
Organism: Paenibacillus lautus

Mostly uncharacterized, incl. Chromatin remodeling, and Methyltransferase type 12: OME96759.1, BK123_06440, map, OME94756.1, OME95026.1, OME95139.1, OME95295.1, OME93544.1, OME93545.1, OME93751.1, OME93752.1, OME92676.1, OME92992.1, OME92258.1, OME92259.1, OME92260.1, OME91668.1, OME91669.1, OME91670.1, OME90906.1, OME90058.1, OME90251.1, OME90252.1, OME89234.1, OME86542.1, OME86485.1
Mixed, incl. Methyltransferase type 12, and CYTH-like domain superfamily: OME96759.1, OME92992.1, OME91668.1, OME91669.1, OME91670.1, OME90906.1, OME90251.1, OME90252.1, OME89234.1, OME86542.1
Mixed, incl. Methyltransferase type 12, and CYTH-like domain superfamily: OME96759.1, OME92992.1, OME90906.1, OME89234.1, OME86542.1
Mostly uncharacterized, incl. Fumarylacetoacetase-like, C-terminal, and Protein initiator methionine removal: BK123_06440, map, OME94756.1, OME95026.1, OME95139.1, OME95295.1, OME92676.1, OME92258.1, OME92259.1, OME92260.1, OME90058.1, OME86485.1
Mixed, incl. Fumarylacetoacetase-like, C-terminal, and Aldehyde catabolic process: BK123_06440, OME95026.1, OME95139.1, OME92258.1, OME92259.1, OME92260.1, OME86485.1
Mixed, incl. Protein initiator methionine removal, and Magnesium chelatase activity: map, OME94756.1, OME95295.1, OME92676.1, OME90058.1
Mixed, incl. Gamma-aminobutyric acid metabolic process, and Alcohol dehydrogenase, zinc-type, conserved site: BK123_17225, OME92338.1, OME92339.1, OME92340.1, OME92341.1
Mixed, incl. FtsK domain, and ESAT-6-like superfamily: OME95299.1, OME95300.1, OME95301.1, OME95302.1, OME95304.1, OME95305.1, OME95306.1, OME95307.1, OME95395.1, OME95308.1
Mixed, incl. FtsK domain, and ESAT-6-like superfamily: OME95304.1, OME95305.1, OME95306.1, OME95307.1, OME95395.1
RNA polymerase, and ATP-dependent helicase, C-terminal: rpoZ, dinG, OME92715.1, OME91507.1, OME89684.1, OME88795.1, rpoA, rpoC, rpoB, BK123_32985
Mostly uncharacterized, incl. General stress protein 17M-like domain, and Stress-induced protein, KGG, repeat: OME96079.1, OME96080.1, OME96082.1, OME96785.1, OME96902.1, OME96911.1, OME95280.1, OME95281.1, OME95288.1, OME95296.1, OME93569.1, OME93673.1, OME92968.1, OME92969.1, OME92985.1, OME92999.1, OME93000.1, OME93004.1, OME91951.1, OME92012.1, OME91330.1, OME91398.1, OME91535.1, OME91698.1, corA, OME90135.1, OME89629.1, OME89832.1, OME89833.1, OME89324.1, OME89396.1, OME89397.1, OME89398.1, OME89399.1, OME89403.1, RsbW, OME89405.1, OME89406.1, OME89408.1, OME89409.1, OME89220.1, OME88583.1, OME86449.1
Mostly uncharacterized, incl. General stress protein 17M-like domain, and Transglycosylase associated protein: OME96785.1, OME96902.1, OME96911.1, OME95288.1, OME95296.1, OME92968.1, OME92969.1, OME92999.1, OME93000.1, OME93004.1, OME91951.1, OME91330.1, OME91398.1, OME91535.1, OME91698.1, corA, OME90135.1, OME89629.1, OME89396.1, OME89397.1, OME89398.1, OME89399.1, OME89403.1, RsbW, OME89405.1, OME89406.1, OME89408.1, OME89409.1, OME89220.1, OME88583.1, OME86449.1
Mixed, incl. General stress protein 17M-like domain, and Transglycosylase associated protein: OME96785.1, OME95288.1, OME95296.1, OME92968.1, OME92969.1, OME92999.1, OME93000.1, OME91951.1, corA, OME90135.1, OME89629.1, OME89396.1, OME89397.1, OME89398.1, OME89399.1, OME89403.1, RsbW, OME89405.1, OME89406.1, OME89408.1, OME89409.1, OME89220.1, OME88583.1
Mixed, incl. Transglycosylase associated protein, and CorA, cytoplasmic domain: OME95288.1, OME95296.1, OME91951.1, corA, OME90135.1, OME89398.1, OME89399.1, OME89403.1, RsbW, OME89405.1, OME89406.1, OME89409.1, OME89220.1, OME88583.1
Mixed, incl. STAS domain, and CorA, cytoplasmic domain: OME89399.1, OME89403.1, RsbW, OME89405.1, OME89406.1
Mixed, incl. Stress-induced protein, KGG, repeat, and Transglycosylase associated protein: OME91951.1, OME90135.1, OME89398.1, OME89409.1, OME88583.1
Mixed, incl. Aromatic acid exporter family member 1, and YtxH-like protein: OME96785.1, OME92968.1, OME92969.1, OME89629.1, OME89396.1, OME89408.1
RNA polymerase: rpoZ, OME92715.1, rpoA, rpoC, rpoB
Mixed, incl. EcsC protein, and UvrC/Cho-like, GIY-YIG domain: OME96911.1, OME93004.1, OME91330.1, OME91398.1, OME91698.1
Mostly uncharacterized, incl. Antibiotic catabolic process, and Stress-induced protein, KGG, repeat: OME96079.1, OME96080.1, OME96082.1, OME95280.1, OME95281.1, OME93569.1, OME93673.1, OME92985.1, OME92012.1, OME89832.1, OME89833.1, OME89324.1
Mixed, incl. Antibiotic catabolic process, and Amino acid permease: OME95280.1, OME95281.1, OME93569.1, OME93673.1, OME92985.1, OME92012.1, OME89324.1
Mixed, incl. Protein carboxylation, and Nucleic-acid-binding protein containing Zn-ribbon domain (DUF2082): OME90125.1, OME90126.1, OME90378.1, OME90127.1, OME90128.1, OME90129.1
Mostly uncharacterized, incl. MgtC family, and Alkaline phosphatase activity: OME89417.1, OME89418.1, OME89419.1, OME89420.1, OME89421.1, OME89422.1, OME89423.1, OME89424.1, OME89425.1, OME89426.1, OME89427.1, OME89428.1, OME89432.1, OME89433.1, OME89434.1, OME89435.1, OME89436.1, OME89437.1
Mostly uncharacterized, incl. Alkaline phosphatase activity, and Thioredoxin: OME89417.1, OME89418.1, OME89419.1, OME89420.1, OME89421.1, OME89422.1, OME89423.1, OME89424.1, OME89425.1, OME89426.1, OME89427.1, OME89428.1
Mixed, incl. Domain of unknown function (DUF4162), and Cardiolipin synthase N-terminal: OME89422.1, OME89424.1, OME89425.1, OME89426.1, OME89427.1
Mixed, incl. Alkaline phosphatase activity, and Thioredoxin: OME89417.1, OME89418.1, OME89419.1, OME89420.1, OME89421.1
Mixed, incl. MgtC family, and Domain of unknown function DUF5668: OME89432.1, OME89433.1, OME89434.1, OME89435.1, OME89436.1, OME89437.1
Mixed, incl. Major facilitator superfamily associated domain, and AhpD-like: OME91697.1, OME90092.1, OME90093.1, OME90095.1, OME88900.1, OME88901.1, OME88952.1, OME88953.1, OME88954.1, OME88663.1, OME88664.1, OME88665.1, OME88666.1, OME88667.1, OME87049.1
Mixed, incl. Major facilitator superfamily associated domain, and AhpD-like: OME91697.1, OME88900.1, OME88901.1, OME88952.1, OME88953.1, OME88954.1
Mixed, incl. Streptomycin biosynthesis, and Nucleotide-excision repair: OME88663.1, OME88664.1, OME88665.1, OME88666.1, OME88667.1
Mostly uncharacterized, incl. Ammonia-lyase activity, and Aldo-keto reductase: OME96734.1, mprF, OME94650.1, OME95227.1, OME93624.1, OME93649.1, OME93650.1, SdaAA, SdaAB, OME93816.1, OME93919.1, OME93137.1, OME92782.1, OME92784.1, OME92785.1, NhaC, OME92787.1, glsA, OME91971.1, Cls, OME90693.1, OME90694.1, OME90695.1, OME90890.1, trmB, OME90011.1, OME90012.1, OME90013.1, OME90015.1, Cls-2, OME89275.1, OME88945.1, BK123_29750, OME87021.1, OME87022.1, OME87023.1, BK123_32235
Mixed, incl. Ammonia-lyase activity, and Symporter activity: OME94650.1, OME93624.1, OME93649.1, OME93650.1, SdaAA, SdaAB, OME93816.1, OME93137.1, OME92782.1, OME92784.1, OME92785.1, NhaC, OME92787.1, glsA, OME91971.1, trmB, OME90011.1, OME90012.1, OME90013.1, OME90015.1, OME88945.1, BK123_29750
Mixed, incl. Symport, and Na+/H+ antiporter NhaC: OME94650.1, OME93816.1, OME93137.1, OME92782.1, OME92784.1, OME92785.1, NhaC, OME92787.1, glsA, OME91971.1, BK123_29750
Symport, and Na+/H+ antiporter NhaC: OME93816.1, OME93137.1, glsA, OME91971.1, BK123_29750
Mixed, incl. Na+/H+ antiporter NhaC, and CYTH-like domain superfamily: OME92782.1, OME92784.1, OME92785.1, NhaC, OME92787.1
Mixed, incl. L-serine ammonia-lyase activity, and Glyoxalase-like domain: OME93624.1, OME93649.1, OME93650.1, SdaAA, SdaAB, trmB, OME90011.1, OME90012.1, OME90013.1, OME90015.1, OME88945.1
Mixed, incl. RNA (guanine-N7)-methylation, and 16S rRNA methyltransferase RsmB/F: trmB, OME90011.1, OME90012.1, OME90013.1, OME90015.1, OME88945.1
L-serine ammonia-lyase activity, and Glyoxalase-like domain: OME93624.1, OME93649.1, OME93650.1, SdaAA, SdaAB
Mixed, incl. Cardiolipin synthase, and AI-2E family transporter: OME96734.1, mprF, OME95227.1, OME93919.1, Cls, OME90693.1, OME90694.1, OME90695.1, OME90890.1, Cls-2, OME89275.1, OME87021.1, OME87022.1, OME87023.1, BK123_32235
Mixed, incl. Cardiolipin synthase, and AI-2E family transporter: OME96734.1, mprF, OME93919.1, Cls, OME90890.1, Cls-2, OME89275.1
